Carbamoyl phosphate degradation in Vagococcus fluvialis bH819

Class: Metabolic intermediate metabolism. Proteins placed by automatic annotation (unreviewed entries).

Sub-pathway: CO(2) and NH(3) from carbamoyl phosphate
Step 1 of 1: carbamate kinase (EC 2.7.2.2). Genes: FM121_11125 (A0A1X6WQV2)
  hydrogencarbonate + NH4(+) + ATP = carbamoyl phosphate + ADP + H2O + H(+) [RHEA:10152]
